Organism: Marinobacter maroccanus. Proteins placed by automatic annotation (unreviewed entries).

Sub-pathway: L-tryptophan from chorismate
Step 1 of 5: anthranilate synthase (EC 4.1.3.27). Genes: trpE (KEHDKFFH_14650, A0A2S5Z7Q9)
  chorismate + L-glutamine = anthranilate + pyruvate + L-glutamate + H(+) [RHEA:21732]
Step 2 of 5: anthranilate phosphoribosyltransferase (EC 2.4.2.18). Genes: trpD (KEHDKFFH_14660, A0A2S5Z841)
  N-(5-phospho-beta-D-ribosyl)anthranilate + diphosphate = 5-phospho-alpha-D-ribose 1-diphosphate + anthranilate [RHEA:11768]
Step 3 of 5: phosphoribosylanthranilate isomerase (EC 5.3.1.24). Genes: trpF (KEHDKFFH_17285, A0A2S5Z688)
  N-(5-phospho-beta-D-ribosyl)anthranilate = 1-(2-carboxyphenylamino)-1-deoxy-D-ribulose 5-phosphate [RHEA:21540]
Step 4 of 5: indole-3-glycerol-phosphate synthase (EC 4.1.1.48). Genes: trpC (KEHDKFFH_14665, A0A2S5Z7Q5)
  1-(2-carboxyphenylamino)-1-deoxy-D-ribulose 5-phosphate + H(+) = (1S,2R)-1-C-(indol-3-yl)glycerol 3-phosphate + CO2 + H2O [RHEA:23476]
Step 5 of 5: tryptophan synthase (EC 4.2.1.20). Genes: trpA (KEHDKFFH_17275, A0A2S5Z6B8), trpB (KEHDKFFH_17280, A0A2S5Z6M0), trpB (KEHDKFFH_09305, A0A2S5ZAQ2)
  (1S,2R)-1-C-(indol-3-yl)glycerol 3-phosphate + L-serine = D-glyceraldehyde 3-phosphate + L-tryptophan + H2O [RHEA:10532]

Pathway: L-tryptophan biosynthesis (amino-acid biosynthesis) in Marinobacter maroccanus.
